One subsystem of EMBL GEMs Clostridium ultunense DSM 10521, a genome-scale metabolic model of Clostridium ultunense DSM 10521: 3 reactions and 4 genes.
The model file names no subsystems; reactions are grouped by the subsystem or pathway that their identifiers have in BiGG, VMH, KEGG or MetaCyc, so a group may be only a fragment of its pathway.

- 4-Methyl-2-oxopentanoate + CoA + NAD+ → CO2 + NADH + Isovaleryl-CoA in the cytosol. 2-oxoisovalerate dehydrogenase (acylating; 4-methyl-2-oxopentaoate) (EC 1.2.1.25), encoded by pdhA and CUL_RS0113885 and CUL_RS0113890 and lpdA.
- 3-Methyl-2-oxobutanoate + CoA + NAD+ → CO2 + NADH + Isobutyryl-CoA in the cytosol. 2-oxoisovalerate dehydrogenase (acylating; 3-methyl-2-oxobutanoate) (EC 1.2.1.25), encoded by pdhA and CUL_RS0113885 and CUL_RS0113890 and lpdA.
- (S)-3-Methyl-2-oxopentanoate + CoA + NAD+ → CO2 + NADH + 2-Methylbutanoyl-CoA in the cytosol. 2-oxoisovalerate dehydrogenase (acylating; 3-methyl-2-oxopentanoate) (EC 1.2.1.25), encoded by pdhA and CUL_RS0113885 and CUL_RS0113890 and lpdA.

Genes: pdhA, CUL_RS0113885, CUL_RS0113890, lpdA

Subsystem: Valine, leucine and isoleucine degradation